Organism: Digitaria exilis
Source: MapMan bin assignment (PLAZA 5.0)

Genes assigned to this bin (2):
- Dexi3A01G0010220
- Dexi3B01G0010400

MapMan bin: Chromatin organisation > post-translational histone modification > histone lysine methylation > histone methylation reader activities > histone H3K9 methylation reader (AGDP1)
Identifier: 12.3.3.9.1
Parent bin: Chromatin organisation > post-translational histone modification > histone lysine methylation > histone methylation reader activities
